Chromatin organisation > nucleosome remodeling > SWI/SNF chromatin remodeling complexes > BAF-type modules > component AN3/GIF
Secale cereale, MapMan bin assignment (PLAZA 5.0)

Identifier: 12.4.1.2.1
Parent bin: Chromatin organisation > nucleosome remodeling > SWI/SNF chromatin remodeling complexes > BAF-type modules

Genes assigned to this bin (1):
- GWHGASIY018558
